RNA biosynthesis > transcriptional regulation > transcriptional repression > transcriptional co-repressor (TPL/TPR)
Brassica rapa, MapMan bin assignment (PLAZA 5.0)

Identifier: 15.5.51.1
Parent bin: RNA biosynthesis > transcriptional regulation > transcriptional repression

Genes assigned to this bin (8):
- BraA01t03801Z
- BraA02t08861Z
- BraA03t13105Z
- BraA05t22103Z
- BraA06t24342Z
- BraA06t26640Z
- BraA07t30313Z
- BraA09t41496Z
